A KEGG organism pathway
Organism: Metapseudomonas lalkuanensis (Prokaryotes > Bacteria > other Gammaproteobacteria > Metapseudomonas)
Projected from a reference pathway through KEGG orthologs, so not all of it need apply to this organism.

## Reaction sequence 1 (genes listed for only part of it)
1) Phenylacetic acid => Phenylacetyl-CoA. ATP + Phenylacetic acid + CoA <=> AMP + Diphosphate + Phenylacetyl-CoA (R02539, EC 6.2.1.30). Catalysed by phenylacetate-CoA ligase: paaF (FXN65_13795), paaF (FXN65_16335).
2) Phenylacetyl-CoA => 2-(1,2-Epoxy-1,2-dihydrophenyl)acetyl-CoA. Phenylacetyl-CoA + Oxygen + NADPH + H+ <=> 2-(1,2-Epoxy-1,2-dihydrophenyl)acetyl-CoA + H2O + NADP+ (R09838, EC 1.14.13.149). Catalysed by ring-1,2-phenylacetyl-CoA epoxidase subunit PaaA: paaA (FXN65_16440); ring-1,2-phenylacetyl-CoA epoxidase subunit PaaC: paaC (FXN65_16450); ring-1,2-phenylacetyl-CoA epoxidase subunit PaaD: paaJ (FXN65_16455); ring-1,2-phenylacetyl-CoA epoxidase subunit PaaE: paaK (FXN65_16460).
3) 2-(1,2-Epoxy-1,2-dihydrophenyl)acetyl-CoA <=> 2-Oxepin-2(3H)-ylideneacetyl-CoA (R09837, EC 5.3.3.18). Catalysed by 2-(1,2-epoxy-1,2-dihydrophenyl)acetyl-CoA isomerase: FXN65_08175, FXN65_13095, FXN65_16315.
4) 2-Oxepin-2(3H)-ylideneacetyl-CoA => 3-Oxo-5,6-dehydrosuberyl-CoA semialdehyde. 2-Oxepin-2(3H)-ylideneacetyl-CoA + H2O <=> 3-Oxo-5,6-dehydrosuberyl-CoA semialdehyde (R09836, EC 3.3.2.12). Catalysed by oxepin-CoA hydrolase / 3-oxo-5,6-dehydrosuberyl-CoA semialdehyde dehydrogenase: paaZ (FXN65_16480).
5) 3-Oxo-5,6-dehydrosuberyl-CoA semialdehyde => 3-Oxo-5,6-dehydrosuberyl-CoA. 3-Oxo-5,6-dehydrosuberyl-CoA semialdehyde + NADP+ + H2O <=> 3-Oxo-5,6-dehydrosuberyl-CoA + NADPH + H+ (R09820, EC 1.2.1.91). Catalysed by oxepin-CoA hydrolase / 3-oxo-5,6-dehydrosuberyl-CoA semialdehyde dehydrogenase: paaZ.
6) 3-Oxo-5,6-dehydrosuberyl-CoA => 5-Carboxy-2-pentenoyl-CoA. 3-Oxo-5,6-dehydrosuberyl-CoA + CoA <=> 5-Carboxy-2-pentenoyl-CoA + Acetyl-CoA (R09839, EC 2.3.1.223). Catalysed by 2-(1,2-epoxy-1,2-dihydrophenyl)acetyl-CoA isomerase: FXN65_08175, FXN65_13095, FXN65_16315.
7) 5-Carboxy-2-pentenoyl-CoA => (3S)-3-Hydroxyadipyl-CoA. 5-Carboxy-2-pentenoyl-CoA + H2O <=> (3S)-3-Hydroxyadipyl-CoA (R06942, EC 4.2.1.17). Catalysed by enoyl-CoA hydratase: FXN65_11715, FXN65_11840, FXN65_16310.
8) (3S)-3-Hydroxyadipyl-CoA => 3-Oxoadipyl-CoA. (3S)-3-Hydroxyadipyl-CoA + NAD+ <=> 3-Oxoadipyl-CoA + NADH + H+ (R06941, EC 1.1.1.157). Catalysed by 3-hydroxybutyryl-CoA dehydrogenase: paaC (FXN65_16320).
9) 3-Oxoadipyl-CoA => Succinyl-CoA. Reaction R00829. No gene is listed for this step.

## Further reactions
* trans-Cinnamate => cis-3-(3-Carboxyethenyl)-3,5-cyclohexadiene-1,2-diol. trans-Cinnamate + Oxygen + NADH + H+ <=> cis-3-(3-Carboxyethenyl)-3,5-cyclohexadiene-1,2-diol + NAD+ (R06783, EC 1.14.12.19). Catalysed by 3-phenylpropionate/trans-cinnamate dioxygenase ferredoxin component: FXN65_16135.
* 4-Hydroxy-2-oxopentanoate => Acetaldehyde. Acetaldehyde + Pyruvate <=> 4-Hydroxy-2-oxopentanoate (R00750, EC 4.1.3.39). Catalysed by 4-hydroxy 2-oxovalerate aldolase: FXN65_26400.
* Phenylpropanoate => cis-3-(Carboxy-ethyl)-3,5-cyclo-hexadiene-1,2-diol. Phenylpropanoate + Oxygen + NADH + H+ <=> cis-3-(Carboxy-ethyl)-3,5-cyclo-hexadiene-1,2-diol + NAD+ (R06782, EC 1.14.12.19). Catalysed by 3-phenylpropionate/trans-cinnamate dioxygenase ferredoxin component: FXN65_16135.
* Phenylacetyl-CoA => Phenylacetic acid. Phenylacetyl-CoA + H2O <=> Phenylacetic acid + CoA (R09840, EC 3.1.2.-). Catalysed by acyl-CoA thioesterase: paaI (FXN65_16325).
* Phenylpyruvate <=> L-Phenylalanine. L-Phenylalanine + 2-Oxoglutarate <=> Phenylpyruvate + L-Glutamate (R00694, EC 2.6.1.1, 2.6.1.57, 2.6.1.9). Catalysed by aspartate aminotransferase: FXN65_07190; histidinol-phosphate aminotransferase: FXN65_04825, FXN65_08810; aromatic-amino-acid transaminase: FXN65_09180.
* D-Phenylalanine => Phenylpyruvate. D-Phenylalanine + H2O + Quinone <=> Phenylpyruvate + Ammonia + Hydroquinone (R01374, EC 1.4.5.1). Catalysed by D-amino-acid dehydrogenase: FXN65_27100.
* Phenylpyruvate => 2-Hydroxyphenylacetate. Phenylpyruvate + Oxygen <=> 2-Hydroxyphenylacetate + CO2 (R01372, EC 1.13.11.27). Catalysed by 4-hydroxyphenylpyruvate dioxygenase: hppD (FXN65_19835).
* Phenylacetaldehyde <=> Phenylacetic acid. Phenylacetaldehyde + NAD+ + H2O <=> Phenylacetic acid + NADH + H+ (R02536, EC 1.2.1.39). Catalysed by phenylacetaldehyde dehydrogenase: FXN65_11780, FXN65_13845, FXN65_16280, FXN65_20970.
* 2-Phenylacetamide => Phenylacetic acid. 2-Phenylacetamide + H2O <=> Phenylacetic acid + Ammonia (R02540, EC 3.5.1.4). Catalysed by amidase: FXN65_06685, FXN65_11630, FXN65_13530, FXN65_22150, FXN65_26775.
* L-Phenylalanine => 2-Phenylacetamide. L-Phenylalanine + Oxygen <=> 2-Phenylacetamide + CO2 (R00698, EC 1.11.1.21). Catalysed by catalase-peroxidase: katG (FXN65_14415).
* Phenethylamine <=> Phenylacetaldehyde. Phenethylamine + Oxygen + H2O <=> Phenylacetaldehyde + Ammonia + Hydrogen peroxide (R02613, EC 1.4.3.4). Catalysed by monoamine oxidase: FXN65_01690.
* L-Phenylalanine => L-Tyrosine. Tetrahydrobiopterin + L-Phenylalanine + Oxygen <=> Dihydrobiopterin + L-Tyrosine + H2O (R01795, EC 1.14.16.1). Catalysed by phenylalanine-4-hydroxylase: FXN65_07200.
* Phenylethyl alcohol <=> Phenylacetaldehyde. Phenylethyl alcohol + NAD+ <=> Phenylacetaldehyde + NADH + H+ (R02611, EC 1.1.1.90). Catalysed by aryl-alcohol dehydrogenase: FXN65_13575.

## Other genes on the map
* FXN65_16445: 1,2-phenylacetyl-CoA epoxidase subunit

The pathway described above: Phenylalanine metabolism - Metapseudomonas lalkuanensis
KEGG pathway plal00360
Class: Metabolism > Amino acid metabolism
